EMBL GEMs Poseidonocella pacifica DSM 29316, a genome-scale metabolic model of Poseidonocella pacifica DSM 29316: subsystems with one or two reactions
The model file names no subsystems; reactions are grouped by the subsystem or pathway that their identifiers have in BiGG, VMH, KEGG or MetaCyc, so a group may be only a fragment of its pathway.

Benzoate degradation
- CoA + 3-Oxoadipyl-CoA => Acetyl-CoA + Succinyl-CoA in the cytosol. 3-oxoadipyl-CoA thiolase (EC 2.3.1.174), encoded by WP_092062866.1 or WP_092064127.1.

Urea cycle and metabolism of amino groups
- 4-Aminobutanal + H2O + NADP+ => 4-Aminobutanoate + 2 H+ + NADPH in the cytosol. 4-Aminobutyraldehyde:NAD+ oxidoreductase (EC 1.2.1.3), encoded by WP_092066531.1.

Alternate Carbon, Butanediol Metabolism
- CoA + NAD+ + R Acetoin => Acetaldehyde + Acetyl-CoA + H+ + NADH in the cytosol. Acetoin dehydrogenase, encoded by WP_092061461.1 and WP_092061463.1 and WP_092061468.1 and WP_092064656.1.

Nucleotide Metabolism
- AMP + Inorganic triphosphate <=> ADP + Diphosphate in the cytosol. Adenylate kinase (Inorganic triphosphate) (EC 2.7.4.3), encoded by WP_092061382.1 or WP_092064728.1.
- ATP + Ammonium + UTP => ADP + CTP + 2 H+ + Phosphate in the cytosol. CTP synthase  NH3 (EC 6.3.4.2), encoded by WP_092065107.1.

Nucleotides
- DAMP + DATP <=> 2 DADP in the cytosol. Adenylate kinase (d form), encoded by WP_092064728.1.
- ATP + H+ + Sulfate => Adenosine 5'-phosphosulfate + Diphosphate in the cytosol. Sulfate adenylyltransferase (EC 2.7.7.4), encoded by WP_092064367.1.

Thiamine metabolism
- 5-amino-1-(5-phospho-D-ribosyl)imidazole + 2 H+ => 4-Amino-5-hydroxymethyl-2-methylpyrimidine + Glycolaldehyde + Phosphate in the cytosol. 4 amino 5 hydroxymethyl 2 methylpyrimidine synthetase, no gene assigned.

Purine metabolism (De novo)
- 5-amino-1-(5-phospho-D-ribosyl)imidazole + ATP + CO2 + H2O => 5-amino-1-(5-phospho-D-ribosyl)imidazole-4-carboxylate + ADP + 2 H+ + Phosphate in the cytosol. Phosphoribosylaminoimidazole carboxylase  ATP dependent, encoded by WP_092064376.1 and WP_092064379.1.

Stickland Reaction
- 2-Oxoglutarate + D-Alanine <=> D-Glutamate + Pyruvate in the cytosol. D-alanine transaminase (EC 2.6.1.21), encoded by WP_092064433.1.

Redox Metabolism
- Formaldehyde + H2O + NAD+ => Formate + 2 H+ + NADH in the cytosol. Aldehyde dehydrogenase  formaldehyde  NAD (EC 1.2.1.46), encoded by WP_092061877.1.

Glycine, serine and threonine metabolism
- Betaine aldehyde + H2O + NAD+ => Glycine betaine + 2 H+ + NADH in the cytosol. Betaine-aldehyde dehydrogenase (EC 1.2.1.8), encoded by WP_092063463.1.
- Glycine + H+ + Lipoylprotein => CO2 + S Aminomethyldihydrolipoylprotein in the cytosol. Glycine-cleavage complex (EC 1.4.4.2), no gene assigned.

Alternate Carbon and Nitrogen source, Amines and Polyamines Metabolism
- Betaine aldehyde + H2O + NADP+ => Glycine betaine + 2 H+ + NADPH in the cytosol. Betaine-aldehyde dehydrogenase (EC 1.2.1.8), encoded by WP_092063463.1.
- H2O + Choline sulfate => Choline + H+ + Sulfate in the cytosol. CHOLINE-SULFATASE-RXN (EC 3.1.6.6), encoded by WP_092063466.1.

Glycerolipid Synthesis
- H2O + CDP-Diacylglycerol Hp specific => CMP + 2 H+ + Phosphatidic acid Hp specific in the cytosol. CDAPPA HP (EC 3.6.1.26), no gene assigned.
- CTP + H+ + Phosphatidic acid Hp specific <=> Diphosphate + CDP-Diacylglycerol Hp specific in the cytosol. DASYN HP (EC 2.7.7.41), encoded by WP_092060530.1.

Other Amino Acid Metabolism
- Choline + NAD+ => Betaine aldehyde + H+ + NADH in the cytosol. Choline dehydrogenase (EC 1.1.1.1), encoded by WP_092063460.1.
- D-Alanine + H2O + O2 => Hydrogen peroxide + Ammonium + Pyruvate in the cytosol. D amino acid oxidase (EC 1.4.3.3), encoded by WP_092066065.1.

Folate biosynthesis
- Dihydroneopterin => Glycolaldehyde + 2 Amino 4 hydroxy 6 hydroxymethyl 7 8 dihydropteridine in the cytosol. Dihydroneopterin aldolase, no gene assigned.
- 4-Aminobenzoate + 2 Amino 4 hydroxy 6 hydroxymethyl 7 8 dihydropteridine => Dihydropteroate + H2O in the cytosol. Dihydropteroate synthase, encoded by WP_092060121.1.

Fatty Acid Metabolism
- 3 H+ + Malonyl-CoA + 2 NADPH + Octadecanoate (n-C18:0) => CO2 + CoA + H2O + 2 NADP+ + Arachidic acid in the cytosol. FAS200, no gene assigned.

Fatty acid synthesis
- 3 H+ + Malonyl-[acyl-carrier protein] + 2 NADPH + Octadecanoyl-ACP (n-C18:0ACP) => Acyl carrier protein + CO2 + H2O + 2 NADP+ + Eicosanoyl-ACP (n-C20:0) in the cytosol. Fatty acid biosynthesis (n-C20:0), no gene assigned.

Methane metabolism
- Formate + NAD+ => CO2 + NADH in the cytosol. Formate dehydrogenase (EC 1.2.1.2), encoded by WP_092063352.1 and WP_092064545.1.

Wood Ljungadhl Pathway
- CO2 + H+ + Ferredoxin (reduced form 4:2) => Formate + Ferredoxin (oxidized form 4:2) in the cytosol. Formate Dehydrogenase(Ferredoxin dependent), encoded by WP_092063352.1.

Phosphate and sulfur
- O2 + Taurine + Flavin mononucleotide reduced => FMN + H+ + H2O + Sulfite + Aminoacetaldehyde in the cytosol. FMN dependent monooxygenase  taurine, no gene assigned.

Membrane bioenergetics
- FMN + H+ + NADPH => NADP+ + Flavin mononucleotide reduced in the cytosol. FMN reductase  NADPH dependent, no gene assigned.

Photosynthesis
- H+ + NADP+ + 2 Reduced ferredoxin <=> NADPH + 2 Oxidized ferredoxin in the cytosol. Ferredoxin---NADP+ reductase (EC 1.18.1.2), no gene assigned.

Glycolysis
- FAD [cytosol] + D-Gluconate [periplasm] <=> FADH2 [cytosol] + 2-Dehydro-D-gluconate [periplasm]. GADktpp (EC 1.1.99.3), encoded by WP_092061479.1 and WP_092064961.1.

Putative Transporters
- D-Galactarate [extracellular space] + H+ [extracellular space] <=> D-Galactarate [cytosol] + H+ [cytosol]. D-galactarte transport via proton symport, reversible, no gene assigned.

One carbon pool by folate
- 5,6,7,8-Tetrahydrofolate + S Aminomethyldihydrolipoylprotein => 5,10-Methylenetetrahydrofolate + Ammonium + Dihydrolipolprotein in the cytosol. Glycine cleavage complex (EC 2.1.2.10), encoded by WP_092059548.1 or WP_092060143.1 or WP_092062261.1.

Glyoxylate Metabolism
- Glyoxylate + H+ + NADH => Glycolate + NAD+ in the cytosol. Glycolate dehydrogenase (NAD) (EC 1.1.1.79), encoded by WP_092063812.1 or WP_092065046.1 or WP_092066933.1.
- Glyoxylate + H+ + NADPH => Glycolate + NADP+ in the cytosol. Glycolate dehydrogenase (NADP) (EC 1.1.1.79), encoded by WP_092063812.1 or WP_092065046.1 or WP_092066933.1.

Calvin cycle/Pentose phosphate pathway
- (R)-S-Lactoylglutathione <=> Reduced glutathione + Methylglyoxal in the cytosol. Glyoxalase I; Ni-dependent (EC 4.4.1.5), encoded by WP_092061115.1.

Purine metabolism
- Guanosine + H2O => Guanine + D-Ribose in the cytosol. Gnnuc (EC 3.2.2.8), encoded by WP_092060518.1.

Butanoate metabolism
- CO2 + H2O <=> H+ + Bicarbonate in the cytosol. HCO3 equilibration reaction (EC 4.2.1.1), encoded by WP_092065058.1 (can also be spontaneous).

Channel-type facilitator
- Potassium [cytosol] + H+ [extracellular space] => H+ [cytosol] + Potassium [extracellular space]. Potassium transport out via proton antiport, encoded by WP_092063823.1 or WP_092063826.1 or WP_092063829.1 or WP_092063834.1 or WP_092063836.1.

Respiratory chain
- D-Lactate + Menaquinone 6 => Pyruvate + Menaquinol 6 in the cytosol. LDH D1, encoded by WP_092063869.1.

Starch and sucrose metabolism
- H2O + Maltose => 2 D-Glucose in the cytosol. Alpha glucosidase (EC 3.2.1.20), encoded by WP_092061260.1.

Inositol phosphate metabolism
- D-Glucose 6-phosphate => 1D-myo-Inositol 1-phosphate in the cytosol. Myo Inositol 1 phosphate synthase (EC 5.5.1.4), no gene assigned.

1 2 Propanediol Catabolism
- CoA + NAD+ + Propanal <=> H+ + NADH + Propanoyl-CoA in the cytosol. Methylmalonate-semialdehyde dehydrogenase (propanol) (EC 1.2.1.87), encoded by WP_092060592.1.

Inositol Metabolism
- CoA + Malonate semialdehyde + NAD+ => Acetyl-CoA + CO2 + NADH in the cytosol. Methylmalonate-semialdehyde dehydrogenase (malonic semialdehyde) (EC 1.2.1.27), encoded by WP_092060592.1.

Energy Metabolism
- 3 H+ [cytosol] + NADH [cytosol] + Ubiquinone [cytosol] => NAD+ [cytosol] + 2 H+ [extracellular space] + Ubiquinol [cytosol]. NADH dehydrogenase, encoded by WP_092063354.1.

Other
- H+ + Ammonia <=> Ammonium in the cytosol. Ammomnium proton dissociation, spontaneous (no gene).

Biomass and maintenance functions
- ATP + H2O => ADP + H+ + Phosphate in the cytosol. Nucleoside-triphosphatase (ATP) (EC 3.6.4.9), encoded by WP_092063295.1 or WP_092065917.1 or WP_092066358.1.
- ATP + H2O => ADP + H+ + Phosphate in the cytosol. ATP maintenance requirement (EC 3.6.1.15, 3.6.1.3, 3.6.1.5), spontaneous (no gene).

Aromatic Acid Breakdown
- Phenylacetic acid [extracellular space] <=> Phenylacetic acid [periplasm]. Phenylacetic acid transport via outer membrane porin, encoded by WP_092066779.1 or WP_092066847.1.

Gluconeogenesis
- H+ + Pyruvate + Lipoamide => CO2 + S-Acetyldihydrolipoamide in the cytosol. Pyruvate dehydrogenase (lipoamide) (EC 1.2.4.1), encoded by WP_092064516.1.
- CoA + S-Acetyldihydrolipoamide <=> Acetyl-CoA + Dihydrolipoamide in the cytosol. Pyruvate dehydrogenase (dihydrolipoamide) reversible (EC 2.3.1.12), encoded by WP_092064513.1.

Phenylalanine metabolism
- H+ + L-Phenylalanine => CO2 + Phenethylamine in the cytosol. L-Phenylalanine carboxy-lyase (EC 4.1.1.53), encoded by WP_092063886.1.
- H2O + O2 + Phenethylamine => Hydrogen peroxide + Ammonium + Phenylacetaldehyde in the cytosol. Phenethylamine oxidase (EC 1.4.3.6), no gene assigned.

Respiration
- ATP + Diphosphate => ADP + Inorganic triphosphate in the cytosol. Polyphosphate kinase, encoded by WP_092063224.1 or WP_092064623.1.
- ATP + Phosphate => ADP + Diphosphate in the cytosol. Polyphosphate kinase, encoded by WP_092063224.1.

Vitamin B6 metabolism
- O2 + Pyridoxine => Hydrogen peroxide + Pyridoxal in the cytosol. Pyridoxine oxidase (EC 1.4.3.5), encoded by WP_092060364.1.

Pyridoxine Metabolism
- 2 Hydrogen peroxide + Pyridoxamine => 2 H2O + Ammonium + 0.5 O2 + Pyridoxal in the cytosol. Pyridoxal oxidase (EC 1.4.3.5), encoded by WP_092060364.1.

Pentose and glucuronate interconversions
- H+ [extracellular space] + Ribitol [extracellular space] => H+ [cytosol] + Ribitol [cytosol]. Ribitol transport in via proton symporter, no gene assigned.
- NAD+ + Ribitol <=> H+ + NADH + D-Ribulose in the cytosol. Ribitol dehydrogenase (EC 1.1.1.56), encoded by WP_092060768.1.

PEP-dependent transporter
- Phosphoenolpyruvate [cytosol] + D-Sorbitol [extracellular space] => Pyruvate [cytosol] + D-Sorbitol 6-phosphate [cytosol]. D-sorbitol transport via PEP:Pyr PTS, no gene assigned.

Secondary transporters
- H+ [extracellular space] + D-Sorbitol [extracellular space] => H+ [cytosol] + D-Sorbitol [cytosol]. D sorbitol transport in via proton symport, no gene assigned.

Glycogen and sucrose metabolism
- D-Fructose 6-phosphate + UDPglucose => H+ + Sucrose 6-phosphate + UDP in the cytosol. Sucrose phosphate synthase (EC 2.4.1.14), encoded by WP_092065133.1.

Alanine, aspartate and glutamate metabolism
- Pyruvate + L-Serine <=> L-Alanine + Hydroxypyruvate in the cytosol. Serine-pyruvate aminotransferase (EC 2.6.1.51), encoded by WP_092061597.1 or WP_092066815.1.

Oxidoreduction of electron transfer metabolites
- H+ + NADPH + Succinyl-CoA <=> CoA + NADP+ + Succinic semialdehyde in the cytosol. Succinyl-coA reductase (NADPH) (EC 1.2.1.76), encoded by WP_092065297.1.

SUCC transport
- ATP [cytosol] + H2O [cytosol] + Succinate [extracellular space] => ADP [cytosol] + H+ [cytosol] + Phosphate [cytosol] + Succinate [cytosol]. Succinate transport via ABC system, encoded by WP_092063863.1.

Cofactor and Prosthetic Group Metabolism
- Hydrogen peroxide + Reduced thioredoxin => 2 H2O + Oxidized thioredoxin in the cytosol. Hydrogen peroxide reductase (thioredoxin) (EC 1.11.1.16), encoded by (WP_092060133.1 and WP_092065395.1) or (WP_092060133.1 and WP_092065746.1).

ATP-driven transport
- ATP [cytosol] + H2O [cytosol] + L-Threonine [extracellular space] => ADP [cytosol] + H+ [cytosol] + Phosphate [cytosol] + L-Threonine [cytosol]. L-threonine transport via ABC system, encoded by (WP_092059776.1 and WP_092062884.1 and WP_092063984.1 and WP_092063988.1 and WP_092065628.1) or (WP_092061228.1 and WP_092065151.1 and WP_092065622.1 and WP_092065624.1 and WP_092065628.1).

Tryptophan metabolism
- 2-Oxoglutarate + L-Tryptophan <=> L-Glutamate + Indolepyruvate in the cytosol. Tryptophan transaminase (EC 2.6.1.27), encoded by WP_092059552.1 or WP_092059742.1 or WP_092060354.1 or WP_092065312.1.

UREA CYCLE
- 2 H+ + H2O + Urea => CO2 + 2 Ammonium in the cytosol. Urease (EC 3.5.1.5), encoded by (WP_092064226.1 and WP_092064229.1 and WP_092064237.1) or (WP_092064223.1 and WP_092064226.1 and WP_092064229.1 and WP_092064237.1 and WP_092064247.1 and WP_092064250.1 and WP_092064253.1).

Transport, ABC system
- ATP [cytosol] + H2O [cytosol] + Urea [periplasm] => ADP [cytosol] + H+ [cytosol] + Phosphate [cytosol] + Urea [cytosol]. Urea transport via ABC system (periplasm), encoded by WP_092059728.1 and WP_092059730.1 and WP_092059734.1 and WP_092060713.1 and WP_092066912.1.